Pathway: Butanoate metabolism - Quercus suber (cork oak)
KEGG pathway qsu00650
Organism: Quercus suber (cork oak) (Eukaryotes > Plants > Eudicots > Beech family)
The steps and any description are KEGG's general ones. This genome's genes are matched to them by orthology.
Class: Metabolism > Carbohydrate metabolism

[GABA (gamma-Aminobutyrate) shunt (module M00027, complete in this genome)]
(1) L-Glutamate => 4-Aminobutanoate. L-Glutamate <=> 4-Aminobutanoate + CO2 (R00261, EC 4.1.1.15). Catalysed by glutamate decarboxylase: 111988858, 112026171, 112026173, 112038575, 112004421.
(2) 4-Aminobutanoate <=> Succinate semialdehyde. 4-Aminobutanoate + Pyruvate <=> Succinate semialdehyde + L-Alanine (R10178, EC 2.6.1.96). Catalysed by 4-aminobutyrate---pyruvate transaminase: 111983070.
(3) Succinate semialdehyde => Succinate. Succinate semialdehyde + NAD+ + H2O <=> Succinate + NADH + H+ (R00713, EC 1.2.1.24). Catalysed by succinate-semialdehyde dehydrogenase, mitochondrial: 112007657, 112006734.

[Ketone body biosynthesis, acetyl-CoA => acetoacetate/3-hydroxybutyrate/acetone (module M00088, partly present)]
(1) Acetyl-CoA <=> Acetoacetyl-CoA. 2 Acetyl-CoA <=> CoA + Acetoacetyl-CoA (R00238, EC 2.3.1.9). Catalysed by acetyl-CoA C-acetyltransferase: 112015380, 111992289.
(2) Acetoacetyl-CoA + Acetyl-CoA => (S)-3-Hydroxy-3-methylglutaryl-CoA. (S)-3-Hydroxy-3-methylglutaryl-CoA + CoA <=> Acetyl-CoA + H2O + Acetoacetyl-CoA (R01978, EC 2.3.3.10). Catalysed by hydroxymethylglutaryl-CoA synthase: 112017492, 112003815.
(3) (S)-3-Hydroxy-3-methylglutaryl-CoA => Acetoacetate + Acetyl-CoA. (S)-3-Hydroxy-3-methylglutaryl-CoA <=> Acetyl-CoA + Acetoacetate (R01360, EC 4.1.3.4). Catalysed by hydroxymethylglutaryl-CoA lyase: 112012881, 112001030, 112035800.
(4) Acetoacetate <=> (R)-3-Hydroxybutanoate. Reaction R01361. No gene is listed for this step.
(5) From the product of step 3: Acetoacetate => Acetone. Reaction R01366. No gene is listed for this step.

[Further reactions]
- Pyruvate => (S)-2-Acetolactate. (S)-2-Acetolactate + CO2 <=> 2 Pyruvate (R00226, EC 2.2.1.6). Catalysed by acetolactate synthase I/II/III large subunit: 112006423, 112012241; acetolactate synthase I/III small subunit: 112030812, 112021754.
- Butanoic acid => Butanoyl-CoA. ATP + Butanoic acid + CoA <=> AMP + Diphosphate + Butanoyl-CoA (R01176, EC 6.2.1.2). Catalysed by acetate/butyrate---CoA ligase: 112007287.
- Crotonoyl-CoA <=> (S)-3-Hydroxybutanoyl-CoA. (S)-3-Hydroxybutanoyl-CoA <=> Crotonoyl-CoA + H2O (R03026, EC 4.2.1.17). Catalysed by enoyl-CoA hydratase: 112002213.
- (S)-3-Hydroxybutanoyl-CoA <=> Acetoacetyl-CoA. (S)-3-Hydroxybutanoyl-CoA + NADP+ <=> Acetoacetyl-CoA + NADPH + H+ (R01976, EC 1.1.1.157). Catalysed by 3-hydroxybutyryl-CoA dehydrogenase: 111992611, 112019695.
- 2-Oxoglutarate => 2-Hydroxyglutarate. 2-Hydroxyglutarate + FAD <=> 2-Oxoglutarate + FADH2 (R03534, EC 1.1.99.2). Catalysed by 2-hydroxyglutarate dehydrogenase: 112025402.
- 4-Hydroxybutanoic acid <=> Succinate semialdehyde. 4-Hydroxybutanoic acid + NADP+ <=> Succinate semialdehyde + H+ + NADPH (R09281, EC 1.1.1.-). Catalysed by glyoxylate/succinic semialdehyde reductase: 111995115, 111996469.

[Compounds on the reference map, across all species]
Pyruvate; Acetyl-CoA; L-Glutamate; 2-Oxoglutarate; Succinate; Succinyl-CoA; Fumarate; Methanol; Butanoyl-CoA; Acetoacetate; Acetone; Succinate semialdehyde; Butanoic acid; Acetoacetyl-CoA; 4-Aminobutanoate; (S)-3-Hydroxy-3-methylglutaryl-CoA; (R)-Malate; Diacetyl; (R)-Acetoin; Crotonoyl-CoA; 4-Hydroxybutanoic acid; (R)-3-Hydroxybutanoate; (S)-3-Hydroxybutanoyl-CoA; Maleic acid; Butanal; (S)-Acetoin; Propan-2-ol; Vinylacetyl-CoA; Glutaconyl-1-CoA; Butanoylphosphate; 2-Hydroxyglutarate; (R,R)-Butane-2,3-diol; (S,S)-Butane-2,3-diol; 2-Hydroxyglutaryl-CoA; (R)-3-Hydroxybutanoyl-CoA; (R)-3-((R)-3-Hydroxybutanoyloxy)butanoate; (S)-2-Acetolactate; 1-Butanol; Poly-beta-hydroxybutyrate; 3-Butynoate; 3-Butyn-1-al; 3-Butyn-1-ol; 4-Hydroxybutyryl-CoA; Methyl acetate; meso-2,3-Butanediol; Propane; Butane

[Modules complete in this genome]
- GABA (gamma-Aminobutyrate) shunt (M00027)

[Related pathways]
- Glycolysis / Gluconeogenesis; Citrate cycle (TCA cycle); Alanine, aspartate and glutamate metabolism; Arginine and proline metabolism; Pyruvate metabolism; Vitamin B6 metabolism
